Citrate cycle (TCA cycle) - Paracoccus fistulariae
KEGG pathway pfis00020
Organism: Paracoccus fistulariae (Prokaryotes > Bacteria > Alphaproteobacteria > Paracoccus)
Projected from a reference pathway through KEGG orthologs, so not all of it need apply to this organism.
Only part of this genome's gene assignments is listed here.
Class: Metabolism > Carbohydrate metabolism

[Citrate cycle, second carbon oxidation, 2-oxoglutarate => oxaloacetate (module M00011, complete in this genome)]
1) 2-Oxoglutarate + Enzyme N6-(lipoyl)lysine => [Dihydrolipoyllysine-residue succinyltransferase] S-succinyldihydrolipoyllysine. Reaction R00621 then R03316 or R01700.
2) [Dihydrolipoyllysine-residue succinyltransferase] S-succinyldihydrolipoyllysine <=> Succinyl-CoA + Enzyme N6-(dihydrolipoyl)lysine. Succinyl-CoA + Enzyme N6-(dihydrolipoyl)lysine <=> CoA + [Dihydrolipoyllysine-residue succinyltransferase] S-succinyldihydrolipoyllysine (R02570, EC 2.3.1.61). Catalysed by 2-oxoglutarate dehydrogenase E2 component (dihydrolipoamide succinyltransferase): odhB (JHX87_05270).
3) Enzyme N6-(dihydrolipoyl)lysine <=> Enzyme N6-(lipoyl)lysine. Enzyme N6-(dihydrolipoyl)lysine + NAD+ <=> Enzyme N6-(lipoyl)lysine + NADH + H+ (R07618, EC 1.8.1.4). Catalysed by dihydrolipoyl dehydrogenase: lpdA (JHX87_04150), lpdA (JHX87_05285), lpdA (JHX87_06550).
4) Succinyl-CoA <=> Succinate. ATP + Succinate + CoA <=> ADP + Orthophosphate + Succinyl-CoA (R00405, EC 6.2.1.5). Catalysed by succinyl-CoA synthetase alpha subunit: sucD (JHX87_05250); succinyl-CoA synthetase beta subunit: sucC (JHX87_05240).
5) Succinate <=> Fumarate. Quinone + Succinate <=> Hydroquinone + Fumarate (R02164, EC 1.3.5.1). Catalysed by succinate dehydrogenase cytochrome b subunit: sdhC (JHX87_05195).
6) Fumarate <=> (S)-Malate. (S)-Malate <=> Fumarate + H2O (R01082, EC 4.2.1.2). Catalysed by fumarate hydratase, class II: fumC (JHX87_16125).
7) (S)-Malate <=> Oxaloacetate. (S)-Malate + NAD+ <=> Oxaloacetate + NADH + H+ (R00342, EC 1.1.1.37). Catalysed by malate dehydrogenase: mdh (JHX87_05230).

[Pyruvate oxidation, pyruvate => acetyl-CoA (module M00307, complete in this genome)]
1) Pyruvate + Thiamin diphosphate => 2-(alpha-Hydroxyethyl)thiamine diphosphate. Pyruvate + Thiamin diphosphate <=> 2-(alpha-Hydroxyethyl)thiamine diphosphate + CO2 (R00014, EC 1.2.4.1). Catalysed by pyruvate dehydrogenase E1 component subunit alpha: pdhA (JHX87_08825); pyruvate dehydrogenase E1 component subunit beta: JHX87_08830.
2) 2-(alpha-Hydroxyethyl)thiamine diphosphate + Enzyme N6-(lipoyl)lysine <=> [Dihydrolipoyllysine-residue acetyltransferase] S-acetyldihydrolipoyllysine + Thiamin diphosphate (R03270, EC 1.2.4.1). Catalysed by pyruvate dehydrogenase E1 component subunit alpha: pdhA; pyruvate dehydrogenase E1 component subunit beta: JHX87_08830.
3) [Dihydrolipoyllysine-residue acetyltransferase] S-acetyldihydrolipoyllysine <=> Acetyl-CoA + Enzyme N6-(dihydrolipoyl)lysine. Acetyl-CoA + Enzyme N6-(dihydrolipoyl)lysine <=> CoA + [Dihydrolipoyllysine-residue acetyltransferase] S-acetyldihydrolipoyllysine (R02569, EC 2.3.1.12). Catalysed by pyruvate dehydrogenase E2 component (dihydrolipoyllysine-residue acetyltransferase): JHX87_08835.
* Alternative to steps 1-3: Pyruvate => Acetyl-CoA. Pyruvate + CoA + NAD+ <=> Acetyl-CoA + CO2 + NADH + H+ (R00209, EC 1.2.1.104). Catalysed by pyruvate dehydrogenase E1 component subunit alpha: pdhA; pyruvate dehydrogenase E1 component subunit beta: JHX87_08830; dihydrolipoyl dehydrogenase: lpdA; pyruvate dehydrogenase E2 component (dihydrolipoyllysine-residue acetyltransferase): JHX87_08835.
4) Enzyme N6-(dihydrolipoyl)lysine <=> Enzyme N6-(lipoyl)lysine. Reaction R07618 (lpdA), as in step 3 of module M00011.

[Citrate cycle, first carbon oxidation, oxaloacetate => 2-oxoglutarate (module M00010, complete in this genome)]
1) Oxaloacetate + Acetyl-CoA <=> Citrate. Citrate + CoA <=> Acetyl-CoA + H2O + Oxaloacetate (R00351, EC 2.3.3.1). Catalysed by citrate synthase: JHX87_06605, JHX87_09790.
2) Citrate <=> Isocitrate. Citrate <=> cis-Aconitate + H2O (R01325, EC 4.2.1.3). Catalysed by aconitate hydratase A / 2-methylisocitrate dehydratase: acnA (JHX87_07285). Then: Isocitrate <=> cis-Aconitate + H2O (R01900, EC 4.2.1.3). Catalysed by aconitate hydratase A / 2-methylisocitrate dehydratase: acnA. Alternatively: Citrate <=> Isocitrate (R01324, EC 4.2.1.3). Catalysed by aconitate hydratase A / 2-methylisocitrate dehydratase: acnA.
3) Isocitrate => 2-Oxoglutarate. Reaction R01899 then R00268 or R00267 or R00709.

[Further reactions]
* Oxaloacetate => Phosphoenolpyruvate. ATP + Oxaloacetate <=> ADP + Phosphoenolpyruvate + CO2 (R00341, EC 4.1.1.49). Catalysed by phosphoenolpyruvate carboxykinase (ATP): JHX87_15200.
* Pyruvate => Oxaloacetate. ATP + Pyruvate + HCO3- <=> ADP + Orthophosphate + Oxaloacetate (R00344, EC 6.4.1.1). Catalysed by pyruvate carboxylase: JHX87_06085.

[Modules complete in this genome]
* Citrate cycle, first carbon oxidation, oxaloacetate => 2-oxoglutarate (M00010)
* Citrate cycle, second carbon oxidation, 2-oxoglutarate => oxaloacetate (M00011)
* Gluconeogenesis, oxaloacetate => fructose-6P (M00003)
* Pyruvate oxidation, pyruvate => acetyl-CoA (M00307)
